# PTPN18
Organism: Homo sapiens
Evidence: text mining, prediction, high-throughput screens or automatic expansion of pathway diagrams; not curated as such by hand
Identifier: Q99952
Protein name: Tyrosine-protein phosphatase non-receptor type 18

Text-mined or predicted regulation:
ESR1 (Estrogen receptor) regulates transcription of PTPN18 [HTRIdb, PAZAR, DoRothEA confidence D; PMID 18414489]
Transcription factors without a cited paper, each regulates transcription of PTPN18: BCL6, BRF2, CREB3L1, E2F6, ELF1, ESR2, ETV1, KLF13, SETDB1, SREBF1, TCF7, TFDP1, ZNF207 [ReMap, DoRothEA confidence D]; CTCF [HOCOMOCO, PAZAR, DoRothEA confidence C]; E2F4, EGR1, ETS1, FOS, GATA2, GATA3, HNF4A, STAT1, TFAP2C, ZNF263 [PAZAR, DoRothEA confidence D]